A KEGG organism pathway
Organism: Anaerocolumna chitinilytica (Prokaryotes > Bacteria > Clostridia > Anaerocolumna)
The steps and any description are KEGG's general ones. This genome's genes are matched to them by orthology.

Reaction sequence 1
Step 1: Pyruvate => (S)-2-Acetolactate. (S)-2-Acetolactate + CO2 <=> 2 Pyruvate (R00226, EC 2.2.1.6). Catalysed by acetolactate synthase I/II/III large subunit: bsdcttw_02760, ilvB (bsdcttw_25130), bsdcttw_43330; acetolactate synthase I/III small subunit: bsdcttw_35850, bsdcttw_43320.
Step 2: (S)-2-Acetolactate <=> 3-Hydroxy-3-methyl-2-oxobutanoic acid (R05071, EC 1.1.1.86). Catalysed by ketol-acid reductoisomerase: ilvC (bsdcttw_35840).
Step 3: 3-Hydroxy-3-methyl-2-oxobutanoic acid <=> (R)-2,3-Dihydroxy-3-methylbutanoate. (R)-2,3-Dihydroxy-3-methylbutanoate + NADP+ <=> 3-Hydroxy-3-methyl-2-oxobutanoic acid + NADPH + H+ (R04440, EC 1.1.1.86). Catalysed by ketol-acid reductoisomerase: ilvC.
Alternative to steps 2-3: (S)-2-Acetolactate => (R)-2,3-Dihydroxy-3-methylbutanoate. (R)-2,3-Dihydroxy-3-methylbutanoate + NADP+ <=> (S)-2-Acetolactate + NADPH + H+ (R04439, EC 1.1.1.86). Catalysed by ketol-acid reductoisomerase: ilvC.
Step 4: (R)-2,3-Dihydroxy-3-methylbutanoate => 3-Methyl-2-oxobutanoic acid. (R)-2,3-Dihydroxy-3-methylbutanoate <=> 3-Methyl-2-oxobutanoic acid + H2O (R04441, EC 4.2.1.9). Catalysed by dihydroxy-acid dehydratase: bsdcttw_49120, ilvD (bsdcttw_25120).
Step 5: 3-Methyl-2-oxobutanoic acid => L-Valine. L-Valine + 2-Oxoglutarate <=> 3-Methyl-2-oxobutanoic acid + L-Glutamate (R01214, EC 2.6.1.42). Catalysed by branched-chain amino acid aminotransferase: ilvK (bsdcttw_11070).
Step 6: New starting compound: 2-Oxobutanoate => (S)-2-Aceto-2-hydroxybutanoate. Pyruvate + 2-Oxobutanoate <=> (S)-2-Aceto-2-hydroxybutanoate + CO2 (R08648, EC 2.2.1.6). Catalysed by acetolactate synthase I/II/III large subunit: bsdcttw_02760, ilvB, bsdcttw_43330; acetolactate synthase I/III small subunit: bsdcttw_35850, bsdcttw_43320.
Step 7: (S)-2-Aceto-2-hydroxybutanoate <=> (R)-3-Hydroxy-3-methyl-2-oxopentanoate (R05069, EC 1.1.1.86). Catalysed by ketol-acid reductoisomerase: ilvC.
Step 8: (R)-3-Hydroxy-3-methyl-2-oxopentanoate <=> (R)-2,3-Dihydroxy-3-methylpentanoate. (R)-2,3-Dihydroxy-3-methylpentanoate + NADP+ <=> (R)-3-Hydroxy-3-methyl-2-oxopentanoate + NADPH + H+ (R05068, EC 1.1.1.86). Catalysed by ketol-acid reductoisomerase: ilvC.
Step 9: (R)-2,3-Dihydroxy-3-methylpentanoate => (S)-3-Methyl-2-oxopentanoic acid. (R)-2,3-Dihydroxy-3-methylpentanoate <=> (S)-3-Methyl-2-oxopentanoic acid + H2O (R05070, EC 4.2.1.9). Catalysed by dihydroxy-acid dehydratase: bsdcttw_49120, ilvD.
Step 10: (S)-3-Methyl-2-oxopentanoic acid => L-Isoleucine. L-Isoleucine + 2-Oxoglutarate <=> (S)-3-Methyl-2-oxopentanoic acid + L-Glutamate (R02199, EC 2.6.1.42). Catalysed by branched-chain amino acid aminotransferase: ilvK.

Reaction sequence 2
Step 1: 3-Methyl-2-oxobutanoic acid + Acetyl-CoA => alpha-Isopropylmalate. alpha-Isopropylmalate + CoA <=> Acetyl-CoA + 3-Methyl-2-oxobutanoic acid + H2O (R01213, EC 2.3.3.13). Catalysed by 2-isopropylmalate synthase: leuA (bsdcttw_06650).
Step 2: alpha-Isopropylmalate <=> (2R,3S)-3-Isopropylmalate. alpha-Isopropylmalate <=> 2-Isopropylmaleate + H2O (R03968, EC 4.2.1.33). Catalysed by 3-isopropylmalate/(R)-2-methylmalate dehydratase large subunit: leuC (bsdcttw_35790); 3-isopropylmalate/(R)-2-methylmalate dehydratase small subunit: leuD (bsdcttw_35780). Then: (2R,3S)-3-Isopropylmalate <=> 2-Isopropylmaleate + H2O (R04001, EC 4.2.1.33). Catalysed by 3-isopropylmalate/(R)-2-methylmalate dehydratase large subunit: leuC; 3-isopropylmalate/(R)-2-methylmalate dehydratase small subunit: leuD.
Step 3: (2R,3S)-3-Isopropylmalate => 4-Methyl-2-oxopentanoate. (2R,3S)-3-Isopropylmalate + NAD+ <=> (2S)-2-Isopropyl-3-oxosuccinate + NADH + H+ (R04426, EC 1.1.1.85). Catalysed by 3-isopropylmalate dehydrogenase: leuB (bsdcttw_35800). Then: 4-Methyl-2-oxopentanoate + CO2 <=> (2S)-2-Isopropyl-3-oxosuccinate (R01652). Non-enzymatic.

Reaction sequence 3 (genes listed for only part of it)
Step 1: Pyruvate => (R)-2-Methylmalate. Reaction R07399. No gene is listed for this step.
Step 2: (R)-2-Methylmalate => 2-Methylmaleate. (R)-2-Methylmalate <=> 2-Methylmaleate + H2O (R03896, EC 4.2.1.35). Catalysed by 3-isopropylmalate/(R)-2-methylmalate dehydratase large subunit: leuC; 3-isopropylmalate/(R)-2-methylmalate dehydratase small subunit: leuD.
Step 3: 2-Methylmaleate => D-erythro-3-Methylmalate. 2-Methylmaleate + H2O <=> D-erythro-3-Methylmalate (R03898, EC 4.2.1.35). Catalysed by 3-isopropylmalate/(R)-2-methylmalate dehydratase large subunit: leuC; 3-isopropylmalate/(R)-2-methylmalate dehydratase small subunit: leuD.
Step 4: D-erythro-3-Methylmalate => 2-Oxobutanoate. 2-Oxobutanoate + CO2 + NADH + H+ <=> D-erythro-3-Methylmalate + NAD+ (R00994, EC 1.1.1.85). Catalysed by 3-isopropylmalate dehydrogenase: leuB.

Further reactions
L-Threonine => 2-Oxobutanoate. L-Threonine <=> 2-Oxobutanoate + Ammonia (R00996, EC 4.3.1.19). Catalysed by threonine dehydratase: bsdcttw_28510.
L-Leucine <=> 4-Methyl-2-oxopentanoate. L-Leucine + 2-Oxoglutarate <=> 4-Methyl-2-oxopentanoate + L-Glutamate (R01090, EC 2.6.1.42). Catalysed by branched-chain amino acid aminotransferase: ilvK.

This pathway is Valine, leucine and isoleucine biosynthesis - Anaerocolumna chitinilytica.
KEGG pathway acht00290
Class: Metabolism > Amino acid metabolism

Modules complete in this genome
Valine/isoleucine biosynthesis, pyruvate => valine / 2-oxobutanoate => isoleucine (M00019)
Isoleucine biosynthesis, threonine => 2-oxobutanoate => isoleucine (M00570)
Leucine biosynthesis, 2-oxoisovalerate => 2-oxoisocaproate (M00432)
